EMBL GEMs Bacillus caseinilyticus SP: Reactions with no subsystem
Organism: Bacillus caseinilyticus SP
20 reactions and 20 genes.

reaction | equation | compartment | EC | gene rule | PMID
Alcohol dehydrogenase (propanol) | NAD+ + 1-Propanol <=> H+ + NADH + Propanal | cytosol | 1.1.1.202 | WP_090885480.1 or WP_090892027.1 | -
Arsenate reductase (thioredoxin) | Arsenate + Reduced thioredoxin => Arsenite + H2O + Oxidized thioredoxin | cytosol | 1.20.4.4 | WP_090889897.1 | -
3 hydroxyacyl CoA dehydratase  3 hydroxydodecanoyl CoA | (S)-3-Hydroxydodecanoyl-CoA <=> H2O + Trans Dodec 2 enoyl CoA | cytosol | - | WP_090890186.1 or WP_090892333.1 | -
NAD(P)H-flavin oxidoreductase | Reduced FMN + NADP+ => FMN + H+ + NADPH | cytosol | 1.5.1.39 | WP_090889980.1 | -
Glutathione peroxidase | Oxidized glutathione + 2 H2O <=> 2 Reduced glutathione + Hydrogen peroxide | extracellular space | - | WP_090884431.1 | -
3 hydroxyacyl CoA dehydrogenase  acetoacetyl CoA | Acetoacetyl-CoA + H+ + NADH <=> NAD+ + S 3 Hydroxybutyryl CoA | cytosol | - | WP_090891855.1 or WP_090892929.1 | -
3 hydroxyacyl CoA dehydratase  3 hydroxybutanoyl CoA | S 3 Hydroxybutyryl CoA <=> Crotonoyl-CoA + H2O | cytosol | - | WP_090890186.1 or WP_090892333.1 | -
IMP cyclohydrolase | 5-Formamido-1-(5-phospho-D-ribosyl)imidazole-4-carboxamide => H2O + IMP | cytosol | 3.5.4.10 | WP_090884056.1 | -
Acetohydroxy acid isomeroreductase | (S)-2-Acetolactate + H+ + NADPH => (R)-2,3-Dihydroxy-3-methylbutanoate + NADP+ | cytosol | 1.1.1.86 | WP_090890289.1 | -
Methylmalonate semialdehyde dehydrogenase | CoA + NAD+ + 2R 2 Methyl 3 oxopropanoate => CO2 + NADH + Propanoyl-CoA | cytosol | - | WP_090891743.1 | -
Phosphoglycerate kinase | 3-Phospho-D-glyceroyl phosphate + ADP <=> 3-Phospho-D-glycerate + ATP | cytosol | - | WP_090891383.1 | -
Phosphoglycerate mutase | 3-Phospho-D-glycerate <=> D-Glycerate 2-phosphate | cytosol | 5.4.2.12 | WP_090884586.1 or WP_090891388.1 | -
SCYSSL | 2 Reduced glutathione + S-Sulfo-L-cysteine <=> L-Cysteine + Oxidized glutathione + H+ + Sulfite | cytosol | - | - | -
O succinylhomoserine lyase  L cysteine | L-Cysteine + O-Succinyl-L-homoserine => H+ + Succinate + L Cystathionine | cytosol | - | WP_090891078.1 | -
Cystathionine g lyase | H2O + L Cystathionine => 2-Oxobutanoate + L-Cysteine + Ammonium | cytosol | - | WP_090887722.1 | -
Biomass reaction | 0.000215957 10-Formyltetrahydrofolate + 0.497466 L-Alanine + 0.000215957 S-Adenosyl-L-methionine + 0.286451 L-Arginine + 0.233442 L-Asparagine + 0.233442 L-Aspartate + 52.4155 ATP + 0.00504062 Calcium + 0.00504062 Chloride + 0.000557809 CoA + 9.68419e-05 Co2+ + 0.129292 CTP + 0.000686609 Cu2+ + 0.0886878 L-Cysteine + 0.0253397 DATP + 0.0261638 DCTP + 0.0261638 DGTP + 0.0253397 DTTP + 0.000215957 FAD + 0.00650293 Fe2+ + 0.00756142 Fe3+ + 0.254849 L-Glutamine + 0.254849 L-Glutamate + 0.59329 Glycine + 0.208303 GTP + 47.0666 H2O + 0.0917461 L-Histidine + 0.281354 L-Isoleucine + 0.189029 Potassium + 0.436303 L-Leucine + 0.332324 L-Lysine + 0.148832 L-Methionine + 0.00840103 Magnesium + 0.000215957 5,10-Methylenetetrahydrofolate + 0.000669178 Mn2+ + 9.68419e-05 Menaquinol 8 + 0.00177318 NAD+ + 0.000432883 NADP+ + 0.179414 L-Phenylalanine + 0.214074 L-Proline + 0.000215957 Pyridoxal 5'-phosphate + 0.000215957 Riboflavin + 0.208977 L-Serine + 0.004201 Sulfate + 0.000215957 5,6,7,8-Tetrahydrofolate + 0.000215957 Thiamine diphosphate + 0.245675 L-Threonine + 0.0550478 L-Tryptophan + 0.133541 L-Tyrosine + 0.0968419 Undecaprenyl-diphospho-N-acetylmuramoyl-(N-acetylglucosamine)-L-ala-D-glu-meso-2,6-diaminopimeloyl-D-ala-D-ala + 0.139553 UTP + 0.409798 L-Valine + 0.000330231 Zinc => 52.2462 ADP + 52.2462 H+ + 52.242 Phosphate + 0.749462 Diphosphate | cytosol | - | - | -
Cystathionine b lyase | H2O + L Cystathionine => L-Homocysteine + Ammonium + Pyruvate | cytosol | - | WP_090891077.1 | -
Cystathionine b synthase | L-Homocysteine + L-Serine => H2O + L Cystathionine | cytosol | - | WP_090887719.1 | -
Pyruvate synthase | CoA + Pyruvate + Ferredoxin (oxidized form 4:2) <=> Acetyl-CoA + CO2 + H+ + Ferredoxin (reduced form 4:2) | cytosol | - | WP_090885099.1 | -
Hydroxymethylglutaryl CoA synthase (ir) | Acetoacetyl-CoA + Acetyl-CoA + H2O => CoA + H+ + Hydroxymethylglutaryl CoA | cytosol | 2.3.3.10 | - | -